Putative Transporters in Anaeroarcus burkinensis DSM 6283
Subsystem of EMBL GEMs Anaeroarcus burkinensis DSM 6283, a genome-scale metabolic model of Anaeroarcus burkinensis DSM 6283. It holds 3 reactions and 3 genes.
The model file names no subsystems; reactions are grouped by the subsystem or pathway that their identifiers have in BiGG, VMH, KEGG or MetaCyc, so a group may be only a fragment of its pathway.

- D-Galactarate [extracellular space] + H+ [extracellular space] ⇌ D-Galactarate [cytosol] + H+ [cytosol]. D-galactarte transport via proton symport, reversible, encoded by WP_027938302.1.
- D-Glucarate [extracellular space] + H+ [extracellular space] ⇌ D-Glucarate [cytosol] + H+ [cytosol]. D-glucarate transport via proton symport, reversible, encoded by WP_027937975.1 or WP_027938302.1.
- 3-hydroxycinnamic acid [extracellular space] + H+ [extracellular space] ⇌ 3-hydroxycinnamic acid [cytosol] + H+ [cytosol]. 3-hydroxycinnamic acid transport via proton symport, reversible, encoded by WP_081411382.1.

Genes: WP_027938302.1, WP_027937975.1, WP_081411382.1